Porphyrin metabolism - Methanothermus sociabilis JCM 10723
KEGG pathway msoc00860
Organism: Methanothermus sociabilis JCM 10723 (Prokaryotes > Archaea > Methanobacteriota > Methanobacteriales)
Projected from a reference pathway through KEGG orthologs, so not all of it need apply to this organism.
Only part of this genome's gene assignments is listed here.
Class: Metabolism > Metabolism of cofactors and vitamins

[Reactions]
- Sirohydrochlorin => Cobalt-sirohydrochlorin. Sirohydrochlorin + Cobalt ion <=> Cobalt-sirohydrochlorin + 2 H+ (R05807, EC 4.99.1.3). Catalysed by sirohydrochlorin cobalto/nickelchelatase: cfbA (JCM10723_06660).
- Cobalt-sirohydrochlorin => Cobalt-factor III. Cobalt-sirohydrochlorin + S-Adenosyl-L-methionine <=> Cobalt-factor III + S-Adenosyl-L-homocysteine (R05808, EC 2.1.1.151). Catalysed by precorrin-2/cobalt-factor-2 C20-methyltransferase: cobI (JCM10723_11820).
- Cobalt-precorrin 5B => Cobalt-precorrin 6. Cobalt-precorrin 5B + S-Adenosyl-L-methionine <=> Cobalt-precorrin 6 + S-Adenosyl-L-homocysteine (R07773, EC 2.1.1.195). Catalysed by cobalt-precorrin-5B (C1)-methyltransferase: cbiD (JCM10723_03840).
- Precorrin 2 => Precorrin 3A. S-Adenosyl-L-methionine + Precorrin 2 <=> S-Adenosyl-L-homocysteine + Precorrin 3A + H+ (R03948, EC 2.1.1.130). Catalysed by precorrin-2/cobalt-factor-2 C20-methyltransferase: cobI.
- L-Glutamate => L-Glutamyl-tRNA(Glu). tRNA(Glu) + L-Glutamate + ATP <=> L-Glutamyl-tRNA(Glu) + Diphosphate + AMP (R05578, EC 6.1.1.17). Catalysed by glutamyl-tRNA synthetase: gltX (JCM10723_06040).
- L-Glutamyl-tRNA(Glu) => (S)-4-Amino-5-oxopentanoate. L-Glutamyl-tRNA(Glu) + NADPH + H+ <=> (S)-4-Amino-5-oxopentanoate + tRNA(Glu) + NADP+ (R04109, EC 1.2.1.70). Catalysed by glutamyl-tRNA reductase: hemA (JCM10723_00110).
- Sirohydrochlorin => Nickel-sirohydrochlorin. Sirohydrochlorin + Nickel(2+) <=> Nickel-sirohydrochlorin + 2 H+ (R11626, EC 4.99.1.11). Catalysed by sirohydrochlorin cobalto/nickelchelatase: cfbA.
